A KEGG organism pathway
Organism: Piliocolobus tephrosceles (Ugandan red Colobus) (Eukaryotes > Animals > Mammals > Primates)
Projected from a reference pathway through KEGG orthologs, so not all of it need apply to this organism.

[Interactions and regulation (reference wiring, genes placed by orthology)]
* NCBP1 binds NCBP2L/NCBP2 and UPF1.
* NUDT21 binds CPSF7/CPSF6.
* CLP1 binds PCF11.
* The complex of FIP1L1 + CPSF3 + CPSF2 + CPSF1 + CPSF4/CPSF4L binds the complex of WDR33 + WDR82 + PPP1CA/PPP1CC/PPP1CB + SSU72.
* NXF1 group (NXF1, NXF3, 111530207 [NXF], 111535994 [NXF]) binds NXT1/NXT2.
* SYMPK binds the complex of CSTF1 + CSTF2/CSTF2T + CSTF3.
* DAZAP1/MSI2/MSI1 binds PABPC1 group (PABPC1, PABPC3, PABPC5, PABPC4L, PABPC4, PABPC1L, 111535820 [PABPC]).
* ETF1 binds the complex of UPF1 + UPF2 + UPF3B/UPF3A.
* The complex of UPF1 + UPF2 + UPF3B/UPF3A binds GSPT2/GSPT1.
* GSPT2/GSPT1 binds PABPC1 group.
* SMG1 binds PPP2CA group (PPP2CA, PPP2CB, PPP2R1A, PPP2R1B, PPP2R2C, PPP2R2A, PPP2R2B, PPP2R3A, PPP2R3C, PPP2R5B, PPP2R5A, PPP2R5C, PPP2R5D, PPP2R5E, 111522076 [PPP2R2], 113219537 [PPP2R2], 113219540 [PPP2R2], 113223584 [PPP2R2], 111534796 [PPP2R3], 113223918 [PPP2R3], 113223920 [PPP2R3], 116418599 [PPP2R3]) and SMG7.
* SMG1 activates UPF1 by phosphorylation and binding.
* SMG7 binds SMG5 and UPF1.
* SMG5 binds UPF1.
* PPP2CA group binds SMG5 and SMG6.
* SMG6 binds UPF1.
* HBS1L binds PELO.

[Genes]
* RNMT (111553559): mRNA cap guanine-N7 methyltransferase [K00565; EC 2.1.1.56]
* ETF1 (111528625): eukaryotic peptide chain release factor subunit 1 isoform X1 [K03265]
* GSPT2 (111531428): eukaryotic peptide chain release factor GTP-binding subunit ERF3B [K03267]
* GSPT1 (111555223): eukaryotic peptide chain release factor GTP-binding subunit ERF3A isoform X1 [K03267]
* PPP2R1A (111530328): serine/threonine-protein phosphatase 2A 65 kDa regulatory subunit A alpha isoform [K03456]
* PPP2R1B (111540119): serine/threonine-protein phosphatase 2A 65 kDa regulatory subunit A beta isoform isoform X1 [K03456]
* 111522076: serine/threonine-protein phosphatase 2A 55 kDa regulatory subunit B delta isoform isoform X1 [K04354]
* PPP2R2C (111539127): protein phosphatase 2, regulatory subunit B, gamma isoform X1 [K04354]
* PPP2R2A (111545723): serine/threonine-protein phosphatase 2A 55 kDa regulatory subunit B alpha isoform isoform X1 [K04354]
* PPP2R2B (111552590): serine/threonine-protein phosphatase 2A 55 kDa regulatory subunit B beta isoform isoform X1 [K04354]
* 113219537: serine/threonine-protein phosphatase 2A 55 kDa regulatory subunit B delta isoform-like isoform X1 [K04354]
* 113219540: serine/threonine-protein phosphatase 2A 55 kDa regulatory subunit B delta isoform-like isoform X1 [K04354]
* 113223584: serine/threonine-protein phosphatase 2A 55 kDa regulatory subunit B delta isoform-like isoform X1 [K04354]
* PPP2CA (111529155): serine/threonine-protein phosphatase 2A catalytic subunit alpha isoform [K04382; EC 3.1.3.16]
* PPP2CB (111544152): serine/threonine-protein phosphatase 2A catalytic subunit beta isoform [K04382; EC 3.1.3.16]
* SYMPK (111519987): symplekin isoform X1 [K06100]
* PPP1CA (111522255): serine/threonine-protein phosphatase PP1-alpha catalytic subunit [K06269; EC 3.1.3.16]
* PPP1CC (111536803): serine/threonine-protein phosphatase PP1-gamma catalytic subunit [K06269; EC 3.1.3.16]
* PPP1CB (111546019): serine/threonine-protein phosphatase PP1-beta catalytic subunit [K06269; EC 3.1.3.16]
* PELO (111541655): protein pelota homolog [K06965]
* SMG1 (111524551): serine\/threonine-protein kinase SMG1 isoform X1 [K08873; EC 2.7.11.1]
* SMG6 (111521378): telomerase-binding protein EST1A isoform X1 [K11124; EC 3.1.-.-]
* SMG5 (111543783): protein SMG5 [K11125]
* PPP2R3A (111523337): serine/threonine-protein phosphatase 2A regulatory subunit B'' subunit alpha [K11583]
* PPP2R3C (111524445): serine/threonine-protein phosphatase 2A regulatory subunit B'' subunit gamma isoform X1 [K11583]
* 111534796: serine/threonine-protein phosphatase 2A regulatory subunit B'' subunit beta-like [K11583]
* 113223918: serine/threonine-protein phosphatase 2A regulatory subunit B'' subunit beta-like [K11583]
* 113223920: serine/threonine-protein phosphatase 2A regulatory subunit B'' subunit beta-like [K11583]
* 116418599: serine/threonine-protein phosphatase 2A regulatory subunit B'' subunit beta-like [K11583]
* PPP2R5B (111522311): serine/threonine-protein phosphatase 2A 56 kDa regulatory subunit beta isoform [K11584]
* PPP2R5A (111537149): serine/threonine-protein phosphatase 2A 56 kDa regulatory subunit alpha isoform isoform X1 [K11584]
* PPP2R5C (111538309): serine/threonine-protein phosphatase 2A 56 kDa regulatory subunit gamma isoform isoform X1 [K11584]
* PPP2R5D (111543057): serine/threonine-protein phosphatase 2A 56 kDa regulatory subunit delta isoform [K11584]
* PPP2R5E (111555700): serine/threonine-protein phosphatase 2A 56 kDa regulatory subunit epsilon isoform isoform X1 [K11584]
* DDX39B (111523937): spliceosome RNA helicase DDX39B [K12812; EC 5.6.2.7]
* ACIN1 (111554763): apoptotic chromatin condensation inducer in the nucleus isoform X1 [K12875]
* RBM8A (111531390): RNA-binding protein 8A isoform X1 [K12876]
* MAGOH (111523571): protein mago nashi homolog [K12877]
* MAGOHB (111528489): protein mago nashi homolog 2 [K12877]
* 111554542: protein mago nashi homolog 2-like [K12877]
* ALYREF (111542290): THO complex subunit 4 [K12881]
* NCBP1 (111536652): nuclear cap-binding protein subunit 1 isoform X1 [K12882]
* NCBP2L (111536615): nuclear cap-binding protein subunit 2-like [K12883]
* NCBP2 (111544326): nuclear cap-binding protein subunit 2 [K12883]
* EIF4A3 (111542333): eukaryotic initiation factor 4A-III [K13025; EC 5.6.2.7]
* FUS (111525624): RNA-binding protein FUS isoform X1 [K13098]
* PNN (111524451): pinin [K13114]
* PABPC1 (111520877): polyadenylate-binding protein 1 [K13126]
* PABPC3 (111525003): polyadenylate-binding protein 3 [K13126]
* 111535820: polyadenylate-binding protein 1-like 2 [K13126]
* PABPC5 (111536567): polyadenylate-binding protein 5 [K13126]
* PABPC4L (111546294): polyadenylate-binding protein 4-like [K13126]
* PABPC4 (111548676): polyadenylate-binding protein 4 isoform X1 [K13126]
* PABPC1L (111553215): polyadenylate-binding protein 1-like isoform X1 [K13126]
* SRRM1 (111547682): serine/arginine repetitive matrix protein 1 isoform X1 [K13171]
* RNGTT (111538067): mRNA-capping enzyme [K13917; EC 2.7.7.50, 3.6.1.74]
* NXF1 (111522301): nuclear RNA export factor 1 [K14284]
* 111530207: nuclear RNA export factor 2 isoform X1 [K14284]
* NXF3 (111535980): nuclear RNA export factor 3 [K14284]
* 111535994: LOW QUALITY PROTEIN: nuclear RNA export factor 2-like [K14284]
* NXT1 (111526253): NTF2-related export protein 1 [K14285]
* NXT2 (111536668): NTF2-related export protein 2 isoform X1 [K14285]
* PYM1 (111541875): partner of Y14 and mago isoform X1 [K14294]
* CASC3 (111537455): protein CASC3 [K14323]
* SAP18 (111525292): histone deacetylase complex subunit SAP18 [K14324]
* RNPS1 (111524072): RNA-binding protein with serine-rich domain 1 isoform X1 [K14325]
* 111552121: RNA-binding protein with serine-rich domain 1-like [K14325]
* UPF1 (111554292): regulator of nonsense transcripts 1 isoform X1 [K14326; EC 5.6.2.5, 5.6.2.3]
* UPF2 (111549936): regulator of nonsense transcripts 2 [K14327]
* UPF3B (111533574): regulator of nonsense transcripts 3B [K14328]
* UPF3A (111546352): regulator of nonsense transcripts 3A isoform X1 [K14328]
* PAPOLB (111523700): poly(A) polymerase beta [K14376; EC 2.7.7.19]
* PAPOLA (111538278): poly(A) polymerase alpha isoform X1 [K14376; EC 2.7.7.19]
* PAPOLG (111553464): poly(A) polymerase gamma isoform X1 [K14376; EC 2.7.7.19]
* PABPN1L (111553875): embryonic polyadenylate-binding protein 2 isoform X1 [K14396]
* 111554817: polyadenylate-binding protein 2 isoform X1 [K14396]
* NUDT21 (111541262): cleavage and polyadenylation specificity factor subunit 5 [K14397]
* CPSF7 (111524343): cleavage and polyadenylation specificity factor subunit 7 isoform X1 [K14398]
* CPSF6 (111552337): cleavage and polyadenylation specificity factor subunit 6 isoform X1 [K14398]
* CLP1 (111544862): polyribonucleotide 5'-hydroxyl-kinase Clp1 [K14399; EC 2.7.1.78]
* PCF11 (111540784): pre-mRNA cleavage complex 2 protein Pcf11 isoform X1 [K14400]
* CPSF1 (111523548): cleavage and polyadenylation specificity factor subunit 1 isoform X1 [K14401]
* CPSF2 (111538230): cleavage and polyadenylation specificity factor subunit 2 isoform X1 [K14402]
* CPSF3 (111531719): cleavage and polyadenylation specificity factor subunit 3 isoform X1 [K14403; EC 3.1.27.-]
* CPSF4 (111526363): cleavage and polyadenylation specificity factor subunit 4 isoform X1 [K14404]
* CPSF4L (111542468): putative cleavage and polyadenylation specificity factor subunit 4-like protein [K14404]
* FIP1L1 (111520432): pre-mRNA 3'-end-processing factor FIP1 isoform X1 [K14405]
* CSTF1 (111524387): cleavage stimulation factor subunit 1 [K14406]
* CSTF2 (111536507): cleavage stimulation factor subunit 2 [K14407]
* CSTF2T (111551297): cleavage stimulation factor subunit 2 tau variant [K14407]
* CSTF3 (111521912): cleavage stimulation factor subunit 3 [K14408]
* SMG7 (111536946): protein SMG7 isoform X1 [K14409]
* DAZAP1 (111526806): DAZ-associated protein 1 isoform X1 [K14411]
* MSI2 (111537617): RNA-binding protein Musashi homolog 2 isoform X1 [K14411]
* MSI1 (111543083): RNA-binding protein Musashi homolog 1 [K14411]
* HBS1L (111554904): HBS1-like protein isoform X1 [K14416]
* WDR82 (111528753): WD repeat-containing protein 82 isoform X1 [K14962]
* WDR33 (111551579): pre-mRNA 3' end processing protein WDR33 isoform X1 [K15542]
* SSU72 (111544564): RNA polymerase II subunit A C-terminal domain phosphatase SSU72 [K15544; EC 3.1.3.16]
* 111536158: ATP-dependent RNA helicase DDX19B isoform X1 [K18655; EC 5.6.2.7]
* DDX19A (111541446): ATP-dependent RNA helicase DDX19A isoform X1 [K18655; EC 5.6.2.7]
* GLE1 (111545809): nucleoporin GLE1 [K18723]
* TARDBP (111526306): TAR DNA-binding protein 43 [K23600]

Name of this pathway: mRNA surveillance pathway - Piliocolobus tephrosceles (Ugandan red Colobus)
KEGG pathway pteh03015
Class: Genetic Information Processing > Translation
